# Vancomycin resistance - Vibrio diabolicus
KEGG pathway vdb01502
Organism: Vibrio diabolicus (Prokaryotes > Bacteria > other Gammaproteobacteria > Vibrio)
Projected from a reference pathway through KEGG orthologs, so not all of it need apply to this organism.
Class: Human Diseases > Drug resistance: antimicrobial

[Genes]
  AL552_07145: D-alanine--D-alanine ligase [K01921; EC 6.3.2.4]
  murF (AL552_10575): UDP-N-acetylmuramoyl-tripeptide--D-alanyl-D-alanine ligase [K01929; EC 6.3.2.10]
  AL552_10580: phospho-N-acetylmuramoyl-pentapeptide-transferase [K01000; EC 2.7.8.13]
  murG (AL552_10595): undecaprenyldiphospho-muramoylpentapeptide beta-N-acetylglucosaminyltransferase [K02563; EC 2.4.1.227]
